Protein homeostasis > proteolysis > metallopeptidase activities > M48 families
Calamus simplicifolius, MapMan bin assignment (PLAZA 5.0)

Identifier: 19.4.5.5
Parent bin: Protein homeostasis > proteolysis > metallopeptidase activities
Child terms with annotated genes: Protein homeostasis > proteolysis > metallopeptidase activities > M48 families > zinc metalloprotease (PGM48) (1); Protein homeostasis > proteolysis > metallopeptidase activities > M48 families > zinc metalloprotease (STE24) (2); Protein homeostasis > proteolysis > metallopeptidase activities > M48 families > zinc metalloprotease (OMA1) (2)

Protein homeostasis > proteolysis > metallopeptidase activities > M48 families > zinc metalloprotease (PGM48) (1):
CALSI_Maker00013193

Protein homeostasis > proteolysis > metallopeptidase activities > M48 families > zinc metalloprotease (STE24) (2):
CALSI_Maker00048508, CALSI_Maker00018179

Protein homeostasis > proteolysis > metallopeptidase activities > M48 families > zinc metalloprotease (OMA1) (2):
CALSI_Maker00019721, CALSI_Maker00035751
